Path2Models BMID000000141691: Pyruvate metabolism
Organism: Rickettsia peacockii (strain Rustic)
14 reactions and 16 genes.
The model assigns no subsystems; reactions are grouped by the KEGG pathway of their KEGG reaction, so a group may be only a fragment of its pathway. Arrows are two-way because the pipeline did not curate directions.

1. Succinate:ubiquinone oxidoreductase, EC 1.3.5.1
   succinate(2-) + Ubiquinone <=> Ubiquinol + fumarate(2-)  (intracellular)
   Genes: RPR_02410 or RPR_04010 or RPR_04015 or RPR_04025

2. (S)-malate hydro-lyase (fumarate-forming), EC 4.2.1.2
   H2O + fumarate(2-) <=> (S)-malate  (intracellular)
   Genes: RPR_06265

3. (S)-malate:NAD+ oxidoreductase, EC 1.1.1.299, 1.1.1.37, 1.1.1.38
   H(+) + NADH(2-) + oxaloacetate <=> NAD(+) + (S)-malate  (intracellular)
   Genes: RPR_05955

4. (S)-Malate:NADP+ oxidoreductase(oxaloacetate-decarboxylating), EC 1.1.1.38, 1.1.1.39, 1.1.1.40, 4.1.1.3
   CO(2) + pyruvate + NADPH <=> NADP(+) + (S)-malate  (intracellular)
   Genes: RPR_06045

5. (S)-malate:NAD+ oxidoreductase (decarboxylating), EC 1.1.1.38, 1.1.1.39, 1.1.1.40, 4.1.1.3
   NAD(+) + (S)-malate <=> NADH(2-) + CO(2) + pyruvate  (intracellular)
   Genes: RPR_06045

6. pyruvate:thiamin diphosphate acetaldehydetransferase (decarboxylating), EC 1.2.4.1, 2.2.1.6, 4.1.1.1
   H(+) + H(+) + pyruvate + Thiamine diphosphate <=> CO(2) + 2-Hydroxyethyl-ThPP  (intracellular)
   Genes: RPR_02215 or RPR_02220 or RPR_00115 or RPR_04940 or RPR_05390

7. R03270, EC 1.2.4.1
   H(+) + [Dihydrolipoyllysine-residue acetyltransferase] S-acetyldihydrolipoyllysine + Thiamine diphosphate <=> 2-Hydroxyethyl-ThPP + Enzyme N6-(lipoyl)lysine  (intracellular)
   Genes: RPR_02215 or RPR_02220 or RPR_00115 or RPR_04940 or RPR_05390

8. enzyme N6-(dihydrolipoyl)lysine:NAD+ oxidoreductase, EC 1.8.1.4
   H(+) + NADH(2-) + Enzyme N6-(lipoyl)lysine <=> dihydrolipoylprotein + NAD(+)  (intracellular)
   Genes: RPR_04940 or RPR_05390 or RPR_02085 or RPR_02090 or RPR_00115 or RPR_02215 or RPR_02220

9. acetyl-CoA:enzyme N6-(dihydrolipoyl)lysine S-acetyltransferase, EC 2.3.1.12
   dihydrolipoylprotein + acetyl-CoA(4-) <=> CoA + [Dihydrolipoyllysine-residue acetyltransferase] S-acetyldihydrolipoyllysine  (intracellular)
   Genes: RPR_00115 or RPR_02215 or RPR_02220 or RPR_04940 or RPR_05390

10. pyruvate:ferredoxin 2-oxidoreductase (CoA-acetylating), EC 1.2.7.-, 1.2.7.1
   H(+) + CO(2) + reduced ferredoxin + acetyl-CoA(4-) <=> CoA + oxidized ferredoxin + pyruvate  (intracellular)
   Genes: RPR_00115 or RPR_02215 or RPR_02220 or RPR_04940 or RPR_05390

11. ATP:pyruvate,phosphate phosphotransferase, EC 2.7.9.1
   pyruvate + ATP + phosphate <=> H(+) + diphosphate(3-) + AMP + phosphoenolpyruvate  (intracellular)
   Genes: RPR_00210

12. ATP:pyruvate 2-O-phosphotransferase, EC 2.7.1.40
   pyruvate + ATP <=> H(+) + ADP + phosphoenolpyruvate  (intracellular)
   Genes: RPR_02500

13. Acetyl-CoA:formate C-acetyltransferase, EC 1.97.1.4, 2.3.1.54
   CoA + pyruvate <=> acetyl-CoA(4-) + formate  (intracellular)
   Genes: RPR_00115 or RPR_02215 or RPR_02220 or RPR_04940 or RPR_05390

14. (S)-malate:NADP+ oxidoreductase, EC 1.1.1.299, 1.1.1.82
   H(+) + oxaloacetate + NADPH <=> NADP(+) + (S)-malate  (intracellular)
   Genes: RPR_05955

Genes: RPR_02215, RPR_02220, RPR_00115, RPR_04940, RPR_05390, RPR_02085, RPR_02090, RPR_06265, RPR_05955, RPR_00210, RPR_06045, RPR_02500, RPR_02410, RPR_04010, RPR_04015, RPR_04025